Organism: Stutzerimonas kirkiae. Proteins placed by automatic annotation (unreviewed entries).

Sub-pathway: L-threonine from L-aspartate
Step 1 of 5: aspartate kinase (EC 2.7.2.4). Genes: DNJ96_08360 (A0A4V2KD33)
  L-aspartate + ATP = 4-phospho-L-aspartate + ADP [RHEA:23776]
Step 2 of 5: aspartate-semialdehyde dehydrogenase (EC 1.2.1.11). Genes: asd (DNJ96_09305, A0A4Q9RAQ1)
  L-aspartate 4-semialdehyde + phosphate + NADP(+) = 4-phospho-L-aspartate + NADPH + H(+) [RHEA:24284]
Step 3 of 5: homoserine dehydrogenase (EC 1.1.1.3). Genes: DNJ96_18290 (A0A4Q9QWP7)
  L-homoserine + NAD(+) = L-aspartate 4-semialdehyde + NADH + H(+) [RHEA:15757]
Step 4 of 5: homoserine kinase (EC 2.7.1.39). Genes: thrB (DNJ96_10365, A0A4Q9R7V9)
  L-homoserine + ATP = O-phospho-L-homoserine + ADP + H(+) [RHEA:13985]
Step 5 of 5: threonine synthase (EC 4.2.3.1). Genes: DNJ96_18295 (A0A4Q9QXW6)
  O-phospho-L-homoserine + H2O = L-threonine + phosphate [RHEA:10840]

Pathway: L-threonine biosynthesis (amino-acid biosynthesis) in Stutzerimonas kirkiae.
